Organism: Sesamum indicum
Source: PlantRegMap
Method: promoter scan with the factor's binding motif, no further support

Genes with the motif in their promoter (261):
LOC105159324 LOC105178032 LOC105161998 LOC105177257 LOC105173006 LOC105157124 LOC105175385 TRNAV-UAC LOC105169234 LOC105174850 LOC105175436 LOC105164720 LOC105174882 LOC105177997 LOC105159206 LOC105175608 LOC105161115 LOC105156000 LOC105167809 LOC105179992 LOC105164056 LOC105178876 LOC105161034 LOC105175590 LOC105165667
LOC105178954 LOC105172336 LOC105159648 LOC105180093 LOC105162195 LOC105178729 LOC105160466 LOC105167933 LOC105179943 LOC105159287 LOC105167386 LOC105166341 LOC105164148 LOC105174961 LOC105175948 LOC105175400 LOC105164542 LOC105165681 LOC105164999 LOC105168453 LOC105167884 LOC105165716 LOC105158922 LOC105156461 LOC105156033
LOC105159709 LOC105167405 LOC105166925 LOC105160034 LOC105172533 LOC105160405 LOC105178632 LOC105167964 LOC105171414 LOC105159763 LOC105172835 LOC105155494 LOC105173441 LOC105176271 LOC105158230 LOC105157765 LOC105167195 LOC105175706 LOC105163310 LOC105170141 LOC105158977 LOC105176064 LOC105168669 LOC105157045 LOC105177873
LOC105174684 LOC105163857 LOC105171086 LOC105157635 LOC105160529 LOC105173528 LOC105156769 LOC105168717 LOC105160548 LOC105158099 LOC105174354 LOC105163406 LOC105167903 LOC105168054 LOC105160176 LOC105167793 LOC105170411 LOC105170893 LOC105157462 LOC105167535 TRNAK-UUU LOC105160682 LOC105167690 LOC105157619 LOC105162168
LOC105173673 LOC105169767 LOC105168748 LOC105165482 LOC105159858 LOC105170846 LOC105173190 LOC105178567 LOC105160407 LOC105173105 LOC105174291 LOC105174802 LOC105178944 LOC105163523 LOC105167133 LOC105155533 LOC105160724 LOC105157085 LOC105162371 LOC105170539 LOC105167394 LOC105174419 LOC105170436 LOC105169081 LOC105164204
LOC105167089 LOC105161433 LOC105180102 LOC105167231 LOC105163165 LOC105177190 LOC105163729 LOC105162390 LOC105163179 LOC105161005 LOC105178517 LOC105158443 LOC105169711 LOC105171876 LOC105177929 LOC105160910 LOC105176873 LOC105162678 LOC105171182 LOC105169246 LOC105165710 LOC105178930 LOC105175416 LOC105179708 LOC105163661
TRNAD-GUC LOC105175993 LOC105158084 LOC105177580 LOC105167580 LOC105160583 LOC105171713 LOC105157268 LOC105162258 LOC105157213 LOC105174852 LOC105177136 LOC105168542 LOC105159282 LOC105178345 LOC105164716 LOC105162166 LOC105162031 LOC105178107 LOC105160517 LOC105169056 LOC105157740 LOC105155263 LOC105170404 LOC105170794
LOC105178903 LOC105167713 LOC105172028 LOC105174104 LOC105173194 LOC105158556 LOC105161209 LOC105174633 LOC105170014 LOC105164530 LOC105159392 LOC105170955 LOC105171334 LOC105172201 LOC105160459 LOC105177255 LOC105160606 LOC105175346 LOC105175548 LOC105158658 LOC105155822 LOC105177147 LOC105166487 LOC105164603 LOC105158458
LOC105158830 LOC105176269 LOC105177590 LOC105161012 LOC105161716 LOC105171650 LOC105157735 LOC105163744 LOC105175554 LOC105176694 LOC105172715 LOC105155637 LOC105156574 LOC105165487 LOC105179430 LOC105156004 LOC105162492 LOC105171553 LOC105165272 LOC105179437 LOC105169159 LOC105160086 LOC105180160 LOC105169610 LOC105158681
LOC105174204 LOC105177461 LOC105176261 LOC105162586 LOC105172132 LOC105174720 TRNAY-GUA LOC105170668 LOC105162796 LOC105179117 LOC105156648 LOC105164971 LOC105170848 LOC105167450 LOC105167621 LOC105161359 LOC105160831 LOC105155937 LOC105176782 LOC105160271 LOC105171940 LOC105173876 LOC105175702 TRNAS-AGA LOC105168417
LOC105176334 LOC105166321 LOC105156099 LOC105173792 LOC105164444 LOC105157342 LOC105180255 LOC105167804 LOC105174492 LOC105177958 LOC105174853

Regulon: LOC105173242 targets
Product: putative WRKY transcription factor 12
